1,6-anhydro-N-acetylmuramate degradation in Pedobacter rhizosphaerae

Class: Amino-sugar metabolism. Proteins placed by automatic annotation (unreviewed entries).

Member: anhydro-N-acetylmuramic acid kinase (EC 2.7.1.170). Genes: anmK (SAMN04488023_11748, A0A1H9SAB0)
  1,6-anhydro-N-acetyl-beta-muramate + ATP + H2O = N-acetyl-D-muramate 6-phosphate + ADP + H(+) [RHEA:24952]
